Glycolysis (SMP0502513)

Organism: Helicobacter pullorum MIT 98-5489
Category: Metabolite Pathway / Metabolic
Propagated by homology from SMP0290558

Summary:
Glycolysis is a metabolic pathway consisting of ten reactions that convert glucose to pyruvate, releasing energy to form ATP and NADH. It occurs in two phases: the chemical priming phase and the energy-yielding phase. In the priming phase, D-glucose, which can be imported or derived from galactose metabolism, is phosphorylated to glucose-6-phosphate by a hexokinase-like enzyme, using ATP. This is then converted to fructose-6-phosphate, which is further phosphorylated to fructose-1,6-bisphosphate by 6-phosphofructokinase, also using ATP. Aldolase then splits fructose-1,6-bisphosphate into dihydroxyacetone phosphate and glyceraldehyde-3-phosphate, which can interconvert via triosephosphate isomerase. In the energy-yielding phase, glyceraldehyde-3-phosphate is converted to 1,3-bisphosphoglycerate by glyceraldehyde-3-phosphate dehydrogenase, producing NADH in the process. ATP is generated when 1,3-bisphosphoglycerate is converted to 3-phosphoglycerate. Further steps involve the conversion of 3-phosphoglycerate to 2-phosphoglycerate by phosphoglycerate mutase, followed by conversion to phosphoenolpyruvate by enolase. Finally, pyruvate kinase converts phosphoenolpyruvate to pyruvate, producing ATP in the process. Pyruvate then participates in further metabolic pathways, including pyruvate metabolism, tyrosine metabolism, and the synthesis of pantothenate and CoA.

Proteins:
Pgi

Genes in the diagram:
HPMG_00718, HPMG_00759

Compounds and other labels in the diagram:
NAD; NADH